Chorismate biosynthesis in Lysobacter soli

Class: Metabolic intermediate biosynthesis. Proteins placed by automatic annotation (unreviewed entries).

Sub-pathway: chorismate from D-erythrose 4-phosphate and phosphoenolpyruvate
Step 2 of 7: 3-dehydroquinate synthase (EC 4.2.3.4). Genes: aroB (DX912_11125, A0A3D8VD43)
  7-phospho-2-dehydro-3-deoxy-D-arabino-heptonate = 3-dehydroquinate + phosphate [RHEA:21968]
Step 3 of 7: 3-dehydroquinate dehydratase (EC 4.2.1.10). Genes: aroQ (DX912_16395, A0A3D8V9G2)
  3-dehydroquinate = 3-dehydroshikimate + H2O [RHEA:21096]
Step 4 of 7: shikimate dehydrogenase (NADP(+)) (EC 1.1.1.25). Genes: aroE (DX912_11965, A0A3D8VBM3)
  shikimate + NADP(+) = 3-dehydroshikimate + NADPH + H(+) [RHEA:17737]
Step 5 of 7: shikimate kinase (EC 2.7.1.71). Genes: aroK (DX912_11120, A0A3D8VCQ8)
  shikimate + ATP = 3-phosphoshikimate + ADP + H(+) [RHEA:13121]
Step 6 of 7: 3-phosphoshikimate 1-carboxyvinyltransferase (EC 2.5.1.19). Genes: aroA (DX912_06180, A0A3D8VFN1)
  3-phosphoshikimate + phosphoenolpyruvate = 5-O-(1-carboxyvinyl)-3-phosphoshikimate + phosphate [RHEA:21256]
Step 7 of 7: chorismate synthase (EC 4.2.3.5). Genes: aroC (DX912_01550, A0A3D8VJA0)
  5-O-(1-carboxyvinyl)-3-phosphoshikimate = chorismate + phosphate [RHEA:21020]
